Dimethylallyl diphosphate biosynthesis in Chitinophaga agri

Class: Isoprenoid biosynthesis. Proteins placed by automatic annotation (unreviewed entries).

Other members. Genes: idi (GWR21_01210, A0A6B9Z7R1)
